Organism: Panurus biarmicus. Proteins placed by automatic annotation (unreviewed entries).

Member: alkylglycerone-phosphate synthase (EC 2.5.1.26). Genes: Agps (PANBIA_R01201, A0A7K6MLY9)
  a long chain fatty alcohol + a 1-acylglycerone 3-phosphate = a 1-O-alkylglycerone 3-phosphate + a long-chain fatty acid + H(+) [RHEA:36171]

Pathway: ether lipid biosynthesis (glycerolipid metabolism) in Panurus biarmicus.
